# DNA damage response > DNA repair polymerase activities > DNA polymerase zeta heterodimer > processivity subunit REV7

Organism: Setaria viridis
Source: MapMan bin assignment (PLAZA 5.0)

Genes assigned to this bin (1):
- LOC117860462 (DNA polymerase zeta processivity subunit)

Identifier: 14.2.6.2
Parent bin: DNA damage response > DNA repair polymerase activities > DNA polymerase zeta heterodimer
